One subsystem of AGORA2 Lachnospiraceae nov ERR1022436, a genome-scale metabolic model of Lachnospiraceae nov ERR1022436, version 2.01: 13 reactions and 8 genes.
Reactions are grouped by the subsystem they have in other AGORA2 strains.

1. 1-deoxy-D-xylulose 5-phosphate synthase, EC 4.1.3.37
   Glyceraldehyde 3-phosphate + H+ + Pyruvate → CO2 + 1-deoxy-D-xylulose 5-phosphate  (cytoplasm)
   Genes: ERR1022436.contigs.RAST.CDS.2797
   MetaNetX MNXR55306

2. 1-deoxy-D-xylulose reductoisomerase, reversible, EC 1.1.1.267
   1-deoxy-D-xylulose 5-phosphate + H+ + NADPH ⇌ 2-C-methyl-D-erythritol 4-phosphate + NADP+  (cytoplasm)
   Genes: ERR1022436.contigs.RAST.CDS.2671
   MetaNetX MNXR1818

3. 2-C-methyl-D-erythritol 4-phosphate cytidylyltransferase, EC 2.7.7.60
   2-C-methyl-D-erythritol 4-phosphate + CTP + H+ → 4-(cytidine 5-diphospho)-2-C-methyl-D-erythritol + Diphosphate  (cytoplasm)
   Genes: ERR1022436.contigs.RAST.CDS.2731
   MetaNetX MNXR69431

4. 4-(cytidine 5-diphospho)-2-C-methyl-D-erythritol kinase, EC 2.7.1.148
   4-(cytidine 5-diphospho)-2-C-methyl-D-erythritol + ATP → 2-phospho-4-(cytidine 5-diphospho)-2-C-methyl-D-erythritol + ADP + H+  (cytoplasm)
   Genes: ERR1022436.contigs.RAST.CDS.796
   MetaNetX MNXR1102

5. 2-C-methyl-D-erythritol 2,4-cyclodiphosphate synthase, EC 4.6.1.12
   2-phospho-4-(cytidine 5-diphospho)-2-C-methyl-D-erythritol → 2-C-methyl-D-erythritol 2,4-cyclodiphosphate + CMP  (cytoplasm)
   Genes: ERR1022436.contigs.RAST.CDS.3179
   MetaNetX MNXR3474

6. 2C-methyl-D-erythritol 2,4 cyclodiphosphate dehydratase, EC 1.17.7.1
   2-C-methyl-D-erythritol 2,4-cyclodiphosphate + NADH → 1-hydroxy-2-methyl-2-(E)-butenyl 4-diphosphate + H2O + NAD+  (cytoplasm)
   Genes: ERR1022436.contigs.RAST.CDS.2633
   MetaNetX MNXR55700

7. 1-hydroxy-2-methyl-2-(E)-butenyl 4-diphosphate reductase (dmpp), EC 1.17.1.2
   1-hydroxy-2-methyl-2-(E)-butenyl 4-diphosphate + H+ + NADH → Dimethylallyl diphosphate + H2O + NAD+  (cytoplasm)
   Genes: ERR1022436.contigs.RAST.CDS.3030 or ERR1022436.contigs.RAST.CDS.3029
   MetaNetX MNXR68731

8. 4-hydroxy-3-methylbut-2-enyl diphosphate reductase (NADP), reversible, EC 1.17.1.2
   1-hydroxy-2-methyl-2-(E)-butenyl 4-diphosphate + H+ + NADPH ⇌ Dimethylallyl diphosphate + H2O + NADP+  (cytoplasm)
   Genes: ERR1022436.contigs.RAST.CDS.3030 or ERR1022436.contigs.RAST.CDS.3029
   MetaNetX MNXR71767

9. 1-hydroxy-2-methyl-2-(E)-butenyl 4-diphosphate reductase (ipdp), EC 1.17.1.2
   1-hydroxy-2-methyl-2-(E)-butenyl 4-diphosphate + H+ + NADH → H2O + Isopentenyl diphosphate + NAD+  (cytoplasm)
   Genes: ERR1022436.contigs.RAST.CDS.3029 or ERR1022436.contigs.RAST.CDS.3030
   MetaNetX MNXR55660

10. all-trans-Heptaprenyltransferase, EC 2.5.1.90
   all-trans-Heptaprenyl diphosphate + Isopentenyl diphosphate → all-trans-Octaprenyl diphosphate + Diphosphate  (cytoplasm)
   MetaNetX MNXR74518

11. trans-hexaprenyltranstransferase, EC 2.5.1.30
   all-trans-Hexaprenyl diphosphate + Isopentenyl diphosphate → all-trans-Heptaprenyl diphosphate + Diphosphate  (cytoplasm)
   MetaNetX MNXR69238

12. Hexaprenyl-pyrophosphate-synthase, EC 2.5.1.83
   Farnesyl diphosphate + 3 Isopentenyl diphosphate → all-trans-Hexaprenyl diphosphate + 3 Diphosphate  (cytoplasm)
   MetaNetX MNXR57406

13. isopentenyl-diphosphateNAD(P)+ oxidoreductase, EC 1.17.1.2
   1-hydroxy-2-methyl-2-(E)-butenyl 4-diphosphate + H+ + NADPH → H2O + Isopentenyl diphosphate + NADP+  (cytoplasm)
   Genes: ERR1022436.contigs.RAST.CDS.3030 or ERR1022436.contigs.RAST.CDS.3029
   MetaNetX MNXR57060

Genes: ERR1022436.contigs.RAST.CDS.796, ERR1022436.contigs.RAST.CDS.3030, ERR1022436.contigs.RAST.CDS.3029, ERR1022436.contigs.RAST.CDS.2671, ERR1022436.contigs.RAST.CDS.2797, ERR1022436.contigs.RAST.CDS.2633, ERR1022436.contigs.RAST.CDS.3179, ERR1022436.contigs.RAST.CDS.2731

Subsystem: Terpenoid backbone biosynthesis